Isopentenyl diphosphate biosynthesis via DXP pathway in Kandleria vitulina DSM 20405

Class: Isoprenoid biosynthesis. Proteins placed by automatic annotation (unreviewed entries).

Sub-pathway: isopentenyl diphosphate from 1-deoxy-D-xylulose 5-phosphate
Step 1 of 6: 1-deoxy-D-xylulose-5-phosphate reductoisomerase (EC 1.1.1.267). Genes: dxr (IV49_GL001139, A0A0R2HDE9)
  2-C-methyl-D-erythritol 4-phosphate + NADP(+) = 1-deoxy-D-xylulose 5-phosphate + NADPH + H(+) [RHEA:13717]
Step 2 of 6: 2-C-methyl-D-erythritol 4-phosphate cytidylyltransferase (EC 2.7.7.60). Genes: ispD (IV49_GL000819, A0A0R2HBV8)
  2-C-methyl-D-erythritol 4-phosphate + CTP + H(+) = 4-CDP-2-C-methyl-D-erythritol + diphosphate [RHEA:13429]
Step 3 of 6: 4-(cytidine 5'-diphospho)-2-C-methyl-D-erythritol kinase (EC 2.7.1.148). Genes: ispE (IV49_GL002009, A0A0R2HBT5)
  4-CDP-2-C-methyl-D-erythritol + ATP = 4-CDP-2-C-methyl-D-erythritol 2-phosphate + ADP + H(+) [RHEA:18437]
Step 4 of 6: 2-C-methyl-D-erythritol 2,4-cyclodiphosphate synthase (EC 4.6.1.12). Genes: ispF (IV49_GL000568, A0A0R2HKU0)
  4-CDP-2-C-methyl-D-erythritol 2-phosphate = 2-C-methyl-D-erythritol 2,4-cyclic diphosphate + CMP [RHEA:23864]
Step 5 of 6: (E)-4-hydroxy-3-methylbut-2-enyl-diphosphate synthase (flavodoxin) (EC 1.17.7.3). Genes: ispG (IV49_GL000877, A0A0R2H9Z3)
  (2E)-4-hydroxy-3-methylbut-2-enyl diphosphate + oxidized [flavodoxin] + H2O + 2 H(+) = 2-C-methyl-D-erythritol 2,4-cyclic diphosphate + reduced [flavodoxin] [RHEA:43604]
Step 6 of 6: 4-hydroxy-3-methylbut-2-enyl diphosphate reductase (EC 1.17.7.4). Genes: ispH (IV49_GL001037, A0A0R2HI04)
  isopentenyl diphosphate + 2 oxidized [2Fe-2S]-[ferredoxin] + H2O = (2E)-4-hydroxy-3-methylbut-2-enyl diphosphate + 2 reduced [2Fe-2S]-[ferredoxin] + 2 H(+) [RHEA:24488]
  dimethylallyl diphosphate + 2 oxidized [2Fe-2S]-[ferredoxin] + H2O = (2E)-4-hydroxy-3-methylbut-2-enyl diphosphate + 2 reduced [2Fe-2S]-[ferredoxin] + 2 H(+) [RHEA:24825]
